Nutrient uptake > nitrogen assimilation
Solanum lycopersicum, MapMan bin assignment (PLAZA 5.0)

Identifier: 25.1
Parent bin: Nutrient uptake
Child terms with annotated genes: Nutrient uptake > nitrogen assimilation > systemic nitrogen signalling (5); Nutrient uptake > nitrogen assimilation > nitrate uptake system (16); Nutrient uptake > nitrogen assimilation > nitrate assimilation (3); Nutrient uptake > nitrogen assimilation > ammonium assimilation (6); Nutrient uptake > nitrogen assimilation > glutamate deamination (5); Nutrient uptake > nitrogen assimilation > aspartate aminotransferase (5)

Nutrient uptake > nitrogen assimilation > systemic nitrogen signalling (5):
LOC101250763, LOC101251684, LOC101253498, Solyc02g090590.1, Solyc03g044530.1

Nutrient uptake > nitrogen assimilation > nitrate uptake system (16):
- LOC101254502 (protein NRT1/ PTR FAMILY 6.3)
- LOC101261639 (protein NLP7-like)
- LOC101250864 (high affinity nitrate transporter 2.4-like)
- LOC101247028 (high affinity nitrate transporter 2.4-like)
- Solyc08g082750.3
- LOC101249671 (protein NRT1/ PTR FAMILY 6.3)
- LOC101251152 (high affinity nitrate transporter 2.4-like)
- LOC101245833 (high-affinity nitrate transporter 3.2)
- Solyc01g090270.4
- Solyc11g069735.1
- Solyc03g112090.3
- LOC101263023 (transcription factor HHO2)
- LOC101055527 (Hop-interacting protein THI080)
- Solyc02g067790.4
- Solyc06g074990.3
- LOC101265846 (protein NRT1/ PTR FAMILY 6.3)

Nutrient uptake > nitrogen assimilation > nitrate assimilation (3):
- nii1 (nitrite reductase)
- LOC778326 (ferredoxin--nitrite reductase, chloroplastic)
- LOC100736473 (nitrate reductase)

Nutrient uptake > nitrogen assimilation > ammonium assimilation (6):
- GS1 (glutamine synthetase)
- GS2 (glutamine synthetase)
- gts1 (glutamine synthetase cytosolic isozyme 1-1)
- LOC101246028 (ferredoxin-dependent glutamate synthase, chloroplastic)
- LOC101254281 (glutamate synthase 1 [NADH], chloroplastic)
- LOC101261030 (glutamine synthetase-like)

Nutrient uptake > nitrogen assimilation > glutamate deamination (5):
- gdh1 (glutamate dehydrogenase)
- LOC101246116 (glutamate dehydrogenase)
- LOC101252088 (glutamate dehydrogenase A-like)
- LOC101257803 (uncharacterized LOC101257803)
- Solyc05g052100.3

Nutrient uptake > nitrogen assimilation > aspartate aminotransferase (5):
LOC101261642 Solyc10g075170.3 LOC101244094 Solyc07g032740.4 LOC101260072
